A KEGG organism pathway
Organism: Pseudomonas tolaasii (Prokaryotes > Bacteria > other Gammaproteobacteria > Pseudomonas)
Derived from the reference map by orthology, which does not show that the pathway is active here.
Only part of this genome's gene assignments is listed here.

Reactions
- Malonyl-CoA + Acyl-carrier protein => Malonyl-[acyl-carrier protein]. Malonyl-CoA + Acyl-carrier protein <=> CoA + Malonyl-[acyl-carrier protein] (R01626, EC 2.3.1.39). Catalysed by [acyl-carrier-protein] S-malonyltransferase: fabD (I7845_21950).

This pathway is Mycolic acid biosynthesis - Pseudomonas tolaasii.
KEGG pathway ptol00074
Class: Metabolism > Lipid metabolism
